A KEGG organism pathway
Organism: Saprolegnia parasitica (Eukaryotes > Protists > Stramenopiles > Oomycetes)
Genes are placed on KEGG's reference pathway by orthology. The organism may not use every step.

[Genes]
  SPRG_01100: hypothetical protein [K14617]
  SPRG_07134: hypothetical protein [K14617]
  SPRG_18504: hypothetical protein [K14617]
  SPRG_00533: hypothetical protein [K05665; EC 7.6.2.3]
  SPRG_00855: hypothetical protein [K05665; EC 7.6.2.3]
  SPRG_00932: hypothetical protein [K05665; EC 7.6.2.3]
  SPRG_04828: hypothetical protein [K05665; EC 7.6.2.3]
  SPRG_05834: hypothetical protein [K05665; EC 7.6.2.3]
  SPRG_06327: hypothetical protein [K05665; EC 7.6.2.3]
  SPRG_06447: hypothetical protein [K05665; EC 7.6.2.3]
  SPRG_11521: hypothetical protein [K05665; EC 7.6.2.3]
  SPRG_12479: hypothetical protein [K05665; EC 7.6.2.3]
  SPRG_12480: hypothetical protein [K05665; EC 7.6.2.3]
  SPRG_12492: hypothetical protein [K05665; EC 7.6.2.3]
  SPRG_14434: hypothetical protein [K05665; EC 7.6.2.3]
  SPRG_14806: hypothetical protein [K05665; EC 7.6.2.3]
  SPRG_16583: hypothetical protein [K05665; EC 7.6.2.3]
  SPRG_18920: hypothetical protein [K05665; EC 7.6.2.3]
  SPRG_19136: hypothetical protein [K05665; EC 7.6.2.3]
  SPRG_19137: hypothetical protein [K05665; EC 7.6.2.3]
  SPRG_05650: hypothetical protein [K14610]
  SPRG_04615: hypothetical protein [K14620]
  SPRG_10325: hypothetical protein [K14620]
  SPRG_10326: hypothetical protein [K14620]

Name of this pathway: Vitamin digestion and absorption - Saprolegnia parasitica
KEGG pathway spar04977
Class: Organismal Systems > Digestive system
